Organism: Gluconacetobacter azotocaptans. Proteins placed by automatic annotation (unreviewed entries).

Member: phosphatidylglycerol--prolipoprotein diacylglyceryl transferase (EC 2.5.1.145). Genes: lgt (HLH34_15735, A0A7W4JV54)
  L-cysteinyl-[prolipoprotein] + a 1,2-diacyl-sn-glycero-3-phospho-(1'-sn-glycerol) = an S-1,2-diacyl-sn-glyceryl-L-cysteinyl-[prolipoprotein] + sn-glycerol 1-phosphate + H(+) [RHEA:56712]

Pathway: lipoprotein biosynthesis (diacylglyceryl transfer) (protein modification) in Gluconacetobacter azotocaptans.
